L-threonine biosynthesis in Acetobacter pasteurianus NBRC 3278

Class: Amino-acid biosynthesis. Proteins placed by automatic annotation (unreviewed entries).

Sub-pathway: L-threonine from L-aspartate
Step 1 of 5: aspartate kinase (EC 2.7.2.4). Genes: lysC (NBRC3278_1066, A0A401X2D2)
  L-aspartate + ATP = 4-phospho-L-aspartate + ADP [RHEA:23776]
Step 2 of 5: aspartate-semialdehyde dehydrogenase (EC 1.2.1.11). Genes: asd (NBRC3278_0043, A0A401WZH2)
  L-aspartate 4-semialdehyde + phosphate + NADP(+) = 4-phospho-L-aspartate + NADPH + H(+) [RHEA:24284]
Step 4 of 5: homoserine kinase (EC 2.7.1.39). Genes: thrB (NBRC3278_1836, A0A401X4Q8)
  L-homoserine + ATP = O-phospho-L-homoserine + ADP + H(+) [RHEA:13985]
Step 5 of 5: threonine synthase (EC 4.2.3.1). Genes: thrC (NBRC3278_1579, A0A401X3T7)
  O-phospho-L-homoserine + H2O = L-threonine + phosphate [RHEA:10840]

Not placed at a step:
Other members. Genes: hom (NBRC3278_1990, A0A401X585)
